Organism: Antarctobacter heliothermus. Proteins placed by automatic annotation (unreviewed entries).

Other members. Genes: ANTHELSMS3_02400 (A0A222E4G0)

Pathway: L-phenylalanine degradation (amino-acid degradation) in Antarctobacter heliothermus.
